Pathway: Viral life cycle - HIV-1 - Neisseria subflava
KEGG pathway nsf03250
Organism: Neisseria subflava (Prokaryotes > Bacteria > Betaproteobacteria > Neisseria)
The steps and any description are KEGG's general ones. This genome's genes are matched to them by orthology.
Class: Genetic Information Processing > Information processing in viruses

Genes
* FAH66_03190: peptidyl-prolyl cis-trans isomerase [K03767; EC 5.2.1.8]
